EMBL GEMs Nocardia vermiculata NBRC 100427: Putative Transporters
Organism: Nocardia vermiculata NBRC 100427
3 reactions and 2 genes.
The model file names no subsystems; reactions are grouped by the subsystem or pathway that their identifiers have in BiGG, VMH, KEGG or MetaCyc, so a group may be only a fragment of its pathway.

- Cyanate [extracellular space] + H+ [extracellular space] -> Cyanate [cytosol] + H+ [cytosol]. Cyanate transport via proton symport, encoded by WP_084474717.1.
- 3-hydroxycinnamic acid [extracellular space] + H+ [extracellular space] <-> 3-hydroxycinnamic acid [cytosol] + H+ [cytosol]. 3-hydroxycinnamic acid transport via proton symport, reversible, encoded by WP_084475284.1.
- 3-(3-hydroxy-phenyl)propionate [extracellular space] + H+ [extracellular space] <-> 3-(3-hydroxy-phenyl)propionate [cytosol] + H+ [cytosol]. 3-(3-hydroxyphenyl)propionate transport via proton symport, reversible, encoded by WP_084475284.1.

Genes: WP_084474717.1, WP_084475284.1